Pathway: Toluene degradation - Vibrio sp. EJY3
KEGG pathway vej00623
Organism: Vibrio sp. EJY3 (Prokaryotes > Bacteria > other Gammaproteobacteria > Vibrio)
Genes are placed on KEGG's reference pathway by orthology. The organism may not use every step.
Class: Metabolism > Xenobiotics biodegradation and metabolism

## Reactions
- 4-Methylcatechol => 3-Methyl-cis,cis-hexadienedioate. 4-Methylcatechol + Oxygen <=> 3-Methyl-cis,cis-hexadienedioate (R05299, EC 1.13.11.1). Catalysed by catechol 1,2-dioxygenase: VEJY3_17906.
- 3-Methyl-cis,cis-hexadienedioate => 4-Methylmuconolactone. 4-Methylmuconolactone <=> 3-Methyl-cis,cis-hexadienedioate (R05300, EC 5.5.1.1). Catalysed by muconate cycloisomerase: VEJY3_17896.
- 3-Methyl-cis,cis-hexadienedioate <=> 3-Methylmuconolactone (R09229, EC 5.5.1.1). Catalysed by muconate cycloisomerase: VEJY3_17896.
